L-leucine biosynthesis in Niallia circulans

Class: Amino-acid biosynthesis. Proteins placed by automatic annotation (unreviewed entries).

Sub-pathway: L-leucine from 3-methyl-2-oxobutanoate
Step 1 of 4: 2-isopropylmalate synthase (EC 2.3.3.13). Genes: leuA (ABW02_17455, A0A0J1L6E7)
  3-methyl-2-oxobutanoate + acetyl-CoA + H2O = (2S)-2-isopropylmalate + CoA + H(+) [RHEA:21524]
Step 2 of 4: 3-isopropylmalate dehydratase (EC 4.2.1.33). Genes: leuC (ABW02_17465, A0A0J1IEU3), leuD (ABW02_17470, A0A0J1IEV9)
  (2R,3S)-3-isopropylmalate = (2S)-2-isopropylmalate [RHEA:32287]
Step 3 of 4: 3-isopropylmalate dehydrogenase (EC 1.1.1.85). Genes: leuB (ABW02_17460, A0A0J1IEV0)
  (2R,3S)-3-isopropylmalate + NAD(+) = 4-methyl-2-oxopentanoate + CO2 + NADH [RHEA:32271]
Step 4 of 4: branched-chain-amino-acid transaminase (EC 2.6.1.42). Genes: ABW02_16780 (A0A0J1IGM0)
  L-isoleucine + 2-oxoglutarate = (S)-3-methyl-2-oxopentanoate + L-glutamate [RHEA:24801]
  L-valine + 2-oxoglutarate = 3-methyl-2-oxobutanoate + L-glutamate [RHEA:24813]
  L-leucine + 2-oxoglutarate = 4-methyl-2-oxopentanoate + L-glutamate [RHEA:18321]
